Organism: Diplocarpon coronariae. Proteins placed by automatic annotation (unreviewed entries).

Sub-pathway: 5-aminolevulinate from glycine
Step 1 of 1: 5-aminolevulinate synthase (EC 2.3.1.37). Genes: B2J93_9515 (A0A218ZFZ0)
  succinyl-CoA + glycine + H(+) = 5-aminolevulinate + CO2 + CoA [RHEA:12921]

Sub-pathway: coproporphyrinogen-III from 5-aminolevulinate
Step 1 of 4: porphobilinogen synthase (EC 4.2.1.24). Genes: B2J93_6789 (A0A218YR24)
  2 5-aminolevulinate = porphobilinogen + 2 H2O + H(+) [RHEA:24064]
Step 2 of 4: hydroxymethylbilane synthase (EC 2.5.1.61). Genes: B2J93_2756 (A0A218Z271)
  4 porphobilinogen + H2O = hydroxymethylbilane + 4 NH4(+) [RHEA:13185]
Step 4 of 4: uroporphyrinogen decarboxylase (EC 4.1.1.37). Genes: B2J93_943 (A0A218ZEX2)
  uroporphyrinogen III + 4 H(+) = coproporphyrinogen III + 4 CO2 [RHEA:19865]
  uroporphyrinogen I + 4 H(+) = coproporphyrinogen I + 4 CO2 [RHEA:31239]

Sub-pathway: protoporphyrin-IX from protoporphyrinogen-IX
Step 1 of 1: protoporphyrinogen oxidase (EC 1.3.3.4). Genes: B2J93_2646 (A0A218Z6T9)
  protoporphyrinogen IX + 3 O2 = protoporphyrin IX + 3 H2O2 [RHEA:25576]

Not placed at a step:
Other members. Genes: B2J93_2565 (A0A218YZG0), B2J93_3312 (A0A218ZAT0)

Pathway: protoporphyrin-IX biosynthesis (porphyrin-containing compound metabolism) in Diplocarpon coronariae.
